Carbohydrate-active enzymes of one genome, by CAZy family (locus or protein name [GenBank protein]).
Glycoside Hydrolases (GH) in 36 proteins; GlycosylTransferases (GT) in 22 proteins; Polysaccharide Lyases (PL) in 1 proteins; Carbohydrate Esterases (CE) in 5 proteins; Auxiliary Activitys (AA) in 2 proteins; Carbohydrate-Binding Modules (CBM) in 20 proteins

GH1 (1): V060002_02306 (BglA) [BBE13431.1]
GH2 (1): V060002_00600 (LacZ) [BBE11752.1]
GH3 (1): V060002_03095 (NagZ) [BBE14205.1]
GH4 (1): V060002_02538 (ChbF) [BBE13663.1]
GH9 (1): V060002_03173 [BBE14281.1]
GH13 (3): V060002_02892 (TreC) [BBE14008.1]; V060002_01576 (YgaR) [BBE12704.1]; V060002_02028 (MalS) [BBE13156.1]
GH18+CBM5 (2): V060002_01774 (ChiA) [BBE12902.1]; V060002_02738 [BBE13859.1]
GH19+CBM5 (1): V060002_03022 [BBE14137.1]
GH20 (2): V060002_00709 (ChB) [BBE11860.1]; V060002_03175 [BBE14283.1]
GH23 (3): V060002_02931 (MltF) [BBE14047.1]; V060002_03336 (MltC) [BBE14435.1]; V060002_03088 (SlT) [BBE14198.1]
GH23+CBM50+CBM50+CBM50 (1): V060002_00690 (MltD) [BBE11842.1]
GH32 (1): V060002_01254 (ScrB) [BBE12383.1]
GH36 (2): V060002_02176 (RafA) (fragment) [BBE13303.1]; V060002_02177 (fragment) [BBE13304.1]
GH73 (1): V060002_00734 (FlgJ) [BBE11885.1]
GH77 (1): V060002_01786 (MalQ) [BBE12914.1]
GH94 (1): V060002_03176 (ChbP) [BBE14284.1]
GH102 (1): V060002_00619 (MltA) [BBE11771.1]
GH103 (1): V060002_00969 (MltB) [BBE12102.1]
GH186 (1): V060002_02534 (OpgG) [BBE13659.1]
GHnc (4): V060002_02404 (BaX) [BBE13529.1]; V060002_01573 [BBE12701.1]; V060002_00910 (YceG) [BBE12043.1]; V060002_02854 (RlpA) [BBE13974.1]
GT1 (1): V060002_00440 [BBE11592.1]
GT2 (2): V060002_02535 (OpgH) [BBE13660.1]; V060002_03578 (SunS) [BBE14641.1]
GT4 (3): V060002_03609 (WbtF) [BBE14672.1]; V060002_02880 [BBE14000.1]; V060002_02875 (WbiN) [BBE13995.1]
GT4+CE4 (1): V060002_03592 [BBE14655.1]
GT5 (1): V060002_02141 (GlgA) [BBE13268.1]
GT9 (3): V060002_03589 (Waaf_2) [BBE14652.1]; V060002_03577 (Waaf_1) [BBE14640.1]; V060002_03579 (WaaQ) [BBE14642.1]
GT19 (1): V060002_00681 (LpxB) [BBE11833.1]
GT26 (1): V060002_02873 (WecG) [BBE13993.1]
GT28 (1): V060002_00540 (MurG) [BBE11692.1]
GT30 (1): V060002_03586 (WaaA) [BBE14649.1]
GT32 (1): V060002_03587 [BBE14650.1]
GT35 (1): V060002_01787 (GlgP) [BBE12915.1]
GT51 (2): V060002_03186 (MrcB) [BBE14294.1]; V060002_00293 (MrcA) [BBE11453.1]
GT119 (2): V060002_00539 (FtsW) [BBE11691.1]; V060002_02853 (MrdB) [BBE13973.1]
GT121 (1): V060002_03590 [BBE14653.1]
PLnc (1): V060002_02871 [BBE13991.1]
CE4+CBM12+CBM12 (1): V060002_02542 (DeaA) [BBE13667.1]
CE9 (2): V060002_02093 (Naga_1) [BBE13221.1]; V060002_02811 (Naga_2) [BBE13931.1]
CE11 (1): V060002_00545 (LpxC) [BBE11697.1]
AA10+CBM5 (1): V060002_01673 (CbpD) [BBE12801.1]
AA10+CBM73 (1): V060002_02069 (GbpA) [BBE13197.1]
CBM5+CBM73+GH18 (1): V060002_00972 (ChiD) [BBE12105.1]
CBM5+GH18 (1): V060002_01214 [BBE12343.1]
CBM40+GH33+CBMnc+GH33 (1): V060002_02092 (NanH) [BBE13220.1]
CBM41+CBM41 (1): V060002_00235 (Pula_2) [BBE11395.1]
CBM48+GH13 (3): V060002_00234 (Pula_1) (fragment) [BBE11394.1]; V060002_01785 (GlgB) [BBE12913.1]; V060002_01874 (GlgX) [BBE13002.1]
CBM50 (3): V060002_03284 (Mepm_5) [BBE14383.1]; V060002_00071 [BBE11249.1]; V060002_03254 (NlpD) [BBE14354.1]
CBM50+CBM50+CBM50 (1): V060002_03457 (AmiB) [BBE14535.1]

Together, these records describe Vibrio cholerae V060002.